Pathway: Virion - Adenovirus - Phyllostomus discolor (pale spear-nosed bat)
KEGG pathway pdic03267
Organism: Phyllostomus discolor (pale spear-nosed bat) (Eukaryotes > Animals > Mammals > Chiroptera)
Genes are placed on KEGG's reference pathway by orthology. The organism may not use every step.
Class: Genetic Information Processing > Information processing in viruses

## Genes
114512023: membrane cofactor protein-like isoform X2 [K04007]
114512111: membrane cofactor protein-like [K04007]
114512112: membrane cofactor protein-like [K04007]
114512182: membrane cofactor protein-like [K04007]
114512184: membrane cofactor protein-like [K04007]
CD80 (114488801): T-lymphocyte activation antigen CD80 [K05412]
CD86 (114490803): T-lymphocyte activation antigen CD86 isoform X6 [K05413]
CXADR (114490549): coxsackievirus and adenovirus receptor [K06788]
